Biotin biosynthesis in Candida dubliniensis CD36

Class: Cofactor biosynthesis. Proteins placed by automatic annotation (unreviewed entries).

Other members. Genes: Cd36_04480 (B9W7P7)
